L-tyrosine biosynthesis in Microcella alkalica

Class: Amino-acid biosynthesis. Proteins placed by automatic annotation (unreviewed entries).

Sub-pathway: (4-hydroxyphenyl)pyruvate from prephenate (NAD(+) route)
Step 1 of 1: prephenate dehydrogenase (EC 1.3.1.12). Genes: FHX53_001278 (A0A839E930)
  prephenate + NAD(+) = 3-(4-hydroxyphenyl)pyruvate + CO2 + NADH [RHEA:13869]
